A KEGG organism pathway
Organism: Clostridium diolis (Prokaryotes > Bacteria > Clostridia > Clostridium)
Derived from the reference map by orthology, which does not show that the pathway is active here.

[Reaction sequence 1]
Step 1: D-Fructose 6-phosphate + D-Glyceraldehyde 3-phosphate <=> D-Erythrose 4-phosphate + D-Xylulose 5-phosphate (R01067, EC 2.2.1.1). Catalysed by transketolase: F3K33_03165, F3K33_03170, tkt (F3K33_12210), tkt (F3K33_22810), tkt (F3K33_23640), F3K33_24985, F3K33_24990.
Step 2: D-Erythrose 4-phosphate + D-Fructose 6-phosphate <=> Sedoheptulose 7-phosphate + D-Glyceraldehyde 3-phosphate. Sedoheptulose 7-phosphate + D-Glyceraldehyde 3-phosphate <=> D-Erythrose 4-phosphate + D-Fructose 6-phosphate (R08575, EC 2.2.1.2). Catalysed by transaldolase: fsa (F3K33_12205), F3K33_13840, fsa (F3K33_22815), fsa (F3K33_23645).
Step 3: Sedoheptulose 7-phosphate + D-Glyceraldehyde 3-phosphate <=> D-Ribose 5-phosphate + D-Xylulose 5-phosphate (R01641, EC 2.2.1.1). Catalysed by transketolase: F3K33_03165, F3K33_03170, tkt, F3K33_24985, F3K33_24990.
Step 4: D-Xylulose 5-phosphate <=> D-Ribulose 5-phosphate. D-Ribulose 5-phosphate <=> D-Xylulose 5-phosphate (R01529, EC 5.1.3.1). Catalysed by ribulose-phosphate 3-epimerase: rpe (F3K33_03175), F3K33_03195, F3K33_06215.
Step 5: D-Ribulose 5-phosphate <=> D-Ribose 5-phosphate. D-Ribose 5-phosphate <=> D-Ribulose 5-phosphate (R01056, EC 5.3.1.6). Catalysed by ribose 5-phosphate isomerase A: rpiA (F3K33_04135), rpiA (F3K33_12115); ribose 5-phosphate isomerase B: rpiB (F3K33_02335), rpiB (F3K33_03180).

[Reaction sequence 2]
Step 1: D-Ribulose 5-phosphate + Formaldehyde <=> D-arabino-Hex-3-ulose 6-phosphate (R05338, EC 4.1.2.43). Catalysed by 3-hexulose-6-phosphate synthase: F3K33_23655.
Step 2: D-arabino-Hex-3-ulose 6-phosphate <=> D-Fructose 6-phosphate (R05339, EC 5.3.1.27). Catalysed by 6-phospho-3-hexuloisomerase: hxlB (F3K33_23650).
Step 3: D-Fructose 6-phosphate => D-Fructose 1,6-bisphosphate. ATP + D-Fructose 6-phosphate <=> ADP + D-Fructose 1,6-bisphosphate (R00756, EC 2.7.1.11). Catalysed by 6-phosphofructokinase 1: pfkA (F3K33_24895); ATP-dependent phosphofructokinase / diphosphate-dependent phosphofructokinase: F3K33_03350, F3K33_05240.
Step 4: D-Fructose 1,6-bisphosphate <=> D-Glyceraldehyde 3-phosphate. D-Fructose 1,6-bisphosphate <=> Glycerone phosphate + D-Glyceraldehyde 3-phosphate (R01068, EC 4.1.2.13). Catalysed by fructose-bisphosphate aldolase, class I: F3K33_15515; fructose-bisphosphate aldolase, class II: fba (F3K33_09435).

[Reaction sequence 3 (genes listed for only part of it)]
Step 1: beta-D-Glucose 6-phosphate => D-Glucono-1,5-lactone 6-phosphate. Reaction R02736 or R10907. No gene is listed for this step.
Step 2: D-Glucono-1,5-lactone 6-phosphate => 6-Phospho-D-gluconate. D-Glucono-1,5-lactone 6-phosphate + H2O <=> 6-Phospho-D-gluconate (R02035, EC 3.1.1.31). Catalysed by 6-phosphogluconolactonase: F3K33_06840.
Step 3: 6-Phospho-D-gluconate => D-Ribulose 5-phosphate. 6-Phospho-D-gluconate + NADP+ <=> D-Ribulose 5-phosphate + CO2 + NADPH + H+ (R01528, EC 1.1.1.44). Catalysed by 6-phosphogluconate dehydrogenase: gnd (F3K33_10985). Alternatively: 6-Phospho-D-gluconate + NAD+ <=> D-Ribulose 5-phosphate + CO2 + NADH + H+ (R10221, EC 1.1.1.343). Catalysed by 6-phosphogluconate dehydrogenase: gnd.
Step 4: D-Ribulose 5-phosphate <=> D-Xylulose 5-phosphate. Reaction R01529 (rpe, F3K33_03195, F3K33_06215), as in step 4 of reaction sequence 1.
Step 5: From the product of step 3: D-Ribulose 5-phosphate <=> D-Ribose 5-phosphate. Reaction R01056 (rpiA, rpiB), as in step 5 of reaction sequence 1.
Step 6: D-Ribose 5-phosphate + D-Xylulose 5-phosphate <=> Sedoheptulose 7-phosphate + D-Glyceraldehyde 3-phosphate. Reaction R01641 (F3K33_03165, F3K33_03170, tkt, F3K33_24985, F3K33_24990), as in step 3 of reaction sequence 1.
Step 7: Sedoheptulose 7-phosphate + D-Glyceraldehyde 3-phosphate <=> D-Erythrose 4-phosphate + D-Fructose 6-phosphate. Reaction R08575 (fsa, F3K33_13840), as in step 2 of reaction sequence 1.
Step 8: D-Erythrose 4-phosphate + D-Xylulose 5-phosphate <=> D-Fructose 6-phosphate + D-Glyceraldehyde 3-phosphate. Reaction R01067 (F3K33_03165, F3K33_03170, tkt, F3K33_24985, F3K33_24990), as in step 1 of reaction sequence 1.
Step 9: D-Fructose 6-phosphate <=> alpha-D-Glucose 6-phosphate. alpha-D-Glucose 6-phosphate <=> D-Fructose 6-phosphate (R13199, EC 5.3.1.9). Catalysed by glucose-6-phosphate isomerase: F3K33_01895.
Step 10: alpha-D-Glucose 6-phosphate <=> beta-D-Glucose 6-phosphate (R02739, EC 5.3.1.9). Catalysed by glucose-6-phosphate isomerase: F3K33_01895.

[Further reactions]
- 2-Dehydro-3-deoxy-6-phospho-D-gluconate <=> D-Glyceraldehyde 3-phosphate + Pyruvate (R05605, EC 4.1.2.14). Catalysed by 2-dehydro-3-deoxyphosphogluconate aldolase / (4S)-4-hydroxy-2-oxoglutarate aldolase: F3K33_02610, F3K33_09105, eda (F3K33_11030), eda (F3K33_11485).
- D-Ribose 5-phosphate <=> 5-Phospho-alpha-D-ribose 1-diphosphate. ATP + D-Ribose 5-phosphate <=> AMP + 5-Phospho-alpha-D-ribose 1-diphosphate (R01049, EC 2.7.6.1). Catalysed by ribose-phosphate pyrophosphokinase: F3K33_00465, F3K33_10360, F3K33_12435.
- 2-Dehydro-3-deoxy-D-gluconate => 2-Dehydro-3-deoxy-6-phospho-D-gluconate. ATP + 2-Dehydro-3-deoxy-D-gluconate <=> ADP + 2-Dehydro-3-deoxy-6-phospho-D-gluconate (R01541, EC 2.7.1.45). Catalysed by 2-dehydro-3-deoxygluconokinase: F3K33_02605, F3K33_09110, F3K33_23660.
- D-Glyceraldehyde 3-phosphate => 3-Phospho-D-glycerate. D-Glyceraldehyde 3-phosphate + NADP+ + H2O <=> 3-Phospho-D-glycerate + NADPH + H+ (R01058, EC 1.2.1.9). Catalysed by glyceraldehyde-3-phosphate dehydrogenase (NADP+): F3K33_13130.
- D-Fructose 6-phosphate <=> D-Fructose 1,6-bisphosphate. Diphosphate + D-Fructose 6-phosphate <=> Orthophosphate + D-Fructose 1,6-bisphosphate (R00764, EC 2.7.1.90). Catalysed by ATP-dependent phosphofructokinase / diphosphate-dependent phosphofructokinase: F3K33_03350, F3K33_05240.
- D-Fructose 1,6-bisphosphate => D-Fructose 6-phosphate. D-Fructose 1,6-bisphosphate + H2O <=> D-Fructose 6-phosphate + Orthophosphate (R00762, EC 3.1.3.11). Catalysed by fructose-1,6-bisphosphatase III: F3K33_12605, F3K33_23210.
- alpha-D-Glucose 6-phosphate <=> beta-D-Fructose 6-phosphate (R02740, EC 5.3.1.9). Catalysed by glucose-6-phosphate isomerase: F3K33_01895.
- D-Ribose <=> D-Ribose 5-phosphate. ATP + D-Ribose <=> ADP + D-Ribose 5-phosphate (R01051, EC 2.7.1.15). Catalysed by ribokinase: rbsK (F3K33_20855).
- alpha-D-Ribose 1-phosphate <=> D-Ribose 5-phosphate (R01057, EC 5.4.2.2, 5.4.2.7). Catalysed by phosphoglucomutase: F3K33_05170; phosphopentomutase: F3K33_15855.
- 2-Deoxy-D-ribose 1-phosphate <=> 2-Deoxy-D-ribose 5-phosphate (R02749, EC 5.4.2.7). Catalysed by phosphopentomutase: F3K33_15855.
- 2-Deoxy-D-ribose 5-phosphate <=> D-Glyceraldehyde 3-phosphate. 2-Deoxy-D-ribose 5-phosphate <=> D-Glyceraldehyde 3-phosphate + Acetaldehyde (R01066, EC 4.1.2.4). Catalysed by deoxyribose-phosphate aldolase: deoC (F3K33_04070), deoC (F3K33_11695), F3K33_15820, deoC (F3K33_21185).
- Deoxyribose <=> 2-Deoxy-D-ribose 5-phosphate. 2-Deoxy-D-ribose 5-phosphate + ADP <=> Deoxyribose + ATP (R02750, EC 2.7.1.15). Catalysed by ribokinase: rbsK.
- 2-Amino-2-deoxy-D-gluconate => D-Glucosaminate-6-phosphate. 2-Amino-2-deoxy-D-gluconate + Protein N(pi)-phospho-L-histidine <=> D-Glucosaminate-6-phosphate + Protein histidine (R10407, EC 2.7.1.203). Catalysed by D-glucosaminate PTS system EIID component: F3K33_11005.

Name of this pathway: Pentose phosphate pathway - Clostridium diolis
KEGG pathway cdy00030
Class: Metabolism > Carbohydrate metabolism

[Modules complete in this genome]
- Glucuronate degradation, glucuronate => pyruvate + glyceraldehyde-3P (M00061)
- Formaldehyde assimilation, ribulose monophosphate pathway (M00345)
- PRPP biosynthesis, ribose-5P => PRPP (M00005)
- Pentose phosphate pathway, non-oxidative phase, fructose-6P => ribose-5P (M00007)
- Galacturonate degradation, bacteria, galacturonate => pyruvate + glyceraldehyde-3P (M00631)
- Pentose phosphate pathway, archaea, fructose-6P => ribose-5P (M00580)
